Dimethylallyl diphosphate biosynthesis in Globodera pallida

Class: Isoprenoid biosynthesis. Proteins placed by automatic annotation (unreviewed entries).

Sub-pathway: dimethylallyl diphosphate from isopentenyl diphosphate
Step 1 of 1: isopentenyl-diphosphate Delta-isomerase (EC 5.3.3.2). Genes: A0A183BVF9
  isopentenyl diphosphate = dimethylallyl diphosphate [RHEA:23284]
